A KEGG organism pathway
Organism: Xanthomonas vesicatoria (Prokaryotes > Bacteria > other Gammaproteobacteria > Xanthomonas)
Genes are placed on KEGG's reference pathway by orthology. The organism may not use every step.

Reaction sequence 1
(1) Nitrate <=> Nitrite. Nitrite + Acceptor + H2O <=> Nitrate + Reduced acceptor (R00798, EC 1.7.99.-). Catalysed by assimilatory nitrate reductase catalytic subunit: BJD12_01620.
(2) Nitrite => Ammonia. Ammonia + 3 NAD+ + 2 H2O <=> Nitrite + 3 NADH + 3 H+ (R00787, EC 1.7.1.4). Catalysed by nitrite reductase [NAD(P)H] small subunit: BJD12_01615; nitrite reductase [NAD(P)H] large subunit: BJD12_01610. Alternatively: Ammonia + 3 NADP+ + 2 H2O <=> Nitrite + 3 NADPH + 3 H+ (R00789, EC 1.7.1.4). Catalysed by nitrite reductase [NAD(P)H] small subunit: BJD12_01615; nitrite reductase [NAD(P)H] large subunit: BJD12_01610.

Further reactions
- Ammonia => L-Glutamine. ATP + L-Glutamate + Ammonia <=> ADP + Orthophosphate + L-Glutamine (R00253, EC 6.3.1.2). Catalysed by glutamine synthetase: BJD12_03345, BJD12_03355, BJD12_13590.
- L-Glutamate <=> Ammonia. L-Glutamate + NAD+ + H2O <=> 2-Oxoglutarate + Ammonia + NADH + H+ (R00243, EC 1.4.1.2). Catalysed by glutamate dehydrogenase: BJD12_03450.
- L-Glutamate <=> Ammonia. L-Glutamate + NADP+ + H2O <=> 2-Oxoglutarate + Ammonia + NADPH + H+ (R00248, EC 1.4.1.13). Catalysed by glutamate synthase (NADPH) large chain: BJD12_12705; glutamate synthase (NADPH) small chain: BJD12_12700.
- L-Glutamine => L-Glutamate. 2 L-Glutamate + NADP+ <=> L-Glutamine + 2-Oxoglutarate + NADPH + H+ (R00114, EC 1.4.1.13). Catalysed by glutamate synthase (NADPH) large chain: BJD12_12705; glutamate synthase (NADPH) small chain: BJD12_12700.
- CO2 => HCO3-. HCO3- + H+ <=> CO2 + H2O (R10092, EC 4.2.1.1). Catalysed by carbonic anhydrase: BJD12_20750, BJD12_21245, BJD12_21385.
- 2-Nitropropane => Nitrite. Ethylnitronate + Oxygen + Reduced FMN <=> Acetaldehyde + Nitrite + FMN + H2O (R00025, EC 1.13.12.16). Catalysed by nitronate monooxygenase: BJD12_19775.

Other genes on the map
- BJD12_01605: MFS transporter [K02575]

Name of this pathway: Nitrogen metabolism - Xanthomonas vesicatoria
KEGG pathway xve00910
Class: Metabolism > Energy metabolism

Modules complete in this genome
- Assimilatory nitrate reduction, nitrate => ammonia (M00531)
